L-leucine biosynthesis in Mucilaginibacter ginsenosidivorax

Class: Amino-acid biosynthesis. Proteins placed by automatic annotation (unreviewed entries).

Sub-pathway: L-leucine from 3-methyl-2-oxobutanoate
Step 2 of 4: 3-isopropylmalate dehydratase (EC 4.2.1.33). Genes: leuC (FSB76_07365, A0A5B8VWF6), leuD (FSB76_07355, A0A5B8W0N9)
  (2R,3S)-3-isopropylmalate = (2S)-2-isopropylmalate [RHEA:32287]
Step 3 of 4: 3-isopropylmalate dehydrogenase (EC 1.1.1.85). Genes: leuB (FSB76_07345, A0A5B8VZ47)
  (2R,3S)-3-isopropylmalate + NAD(+) = 4-methyl-2-oxopentanoate + CO2 + NADH [RHEA:32271]
Step 4 of 4: branched-chain-amino-acid transaminase (EC 2.6.1.42). Genes: FSB76_18720 (A0A5B8W278)
  L-valine + 2-oxoglutarate = 3-methyl-2-oxobutanoate + L-glutamate [RHEA:24813]
  L-leucine + 2-oxoglutarate = 4-methyl-2-oxopentanoate + L-glutamate [RHEA:18321]
  L-isoleucine + 2-oxoglutarate = (S)-3-methyl-2-oxopentanoate + L-glutamate [RHEA:24801]
